Organism: Tabanus bromius. Proteins placed by automatic annotation (unreviewed entries).

Sub-pathway: AMP from adenine
Step 1 of 1: adenine phosphoribosyltransferase (EC 2.4.2.7). Genes: A0A0K8TSL2
  AMP + diphosphate = 5-phospho-alpha-D-ribose 1-diphosphate + adenine [RHEA:16609]

Sub-pathway: AMP from adenosine
Step 1 of 1: adenosine kinase (EC 2.7.1.20). Genes: A0A0K8TKC1, A0A0K8TT13
  adenosine + ATP = AMP + ADP + H(+) [RHEA:20824]

Pathway: AMP biosynthesis via salvage pathway (purine metabolism) in Tabanus bromius.
